farnesylcysteine salvage pathway

Organism: Zea mays
Source: CornCyc table of 20230103 (computationally predicted pathway/genome database)

Reactions in order:
1. S-(2E,6E)-farnesyl-L-cysteine + dioxygen + H2O => (2E,6E)-farnesal + L-cysteine + hydrogen peroxide (EC 1.8.3.6; RXN-11623)
   enzyme: farnesylcysteine lyase, encoded by Zm00001eb434510
2. (2E,6E)-farnesal + NADPH + H+ => (2E,6E)-farnesol + NADP+ (EC 1.1.1.216; FARNESOL-DEHYDROGENASE-RXN)
   no enzyme is linked to this step in the database
3. CTP + (2E,6E)-farnesol => CDP + (2E,6E)-farnesyl phosphate + H+ (EC 2.7.1.216; RXN-11625)
   enzyme: farnesol kinase, encoded by Zm00001eb194970, Zm00001eb368390, Zm00001eb433170
4. (2E,6E)-farnesyl phosphate + CTP => (2E,6E)-farnesyl diphosphate + CDP (EC 2.7.4.32; RXN-11626)
   no enzyme is linked to this step in the database

Genes (4): Zm00001eb434510, Zm00001eb194970, Zm00001eb368390, Zm00001eb433170

Identifier: PWY-6577
Synonyms: farnesylcysteine detoxification pathway; (E,E)-farnesyl diphosphate biosynthesis II; all trans-farnesyl diphosphate biosynthesis II; farnesylcysteine from farnesylated protein salvage pathway
Pathway class: All-Trans-Farnesyl-PP-Biosynthesis; Detoxification
Evidence in the reference record: computational

Summary (from the reference record of this pathway):
Protein prenylation is an important regulatory modification that can often affect the ability of proteins to interact with membranes or other proteins. Through a series of successive reactions, prenylated proteins typically end up with a C-terminal cysteine residue bearing a farnesylcysteine or geranylgeranylcysteine methyl ester. Therefore, during the process of prenylated protein degradation, S-(2E,6E)-farnesyl-L-cysteine or all-trans-geranylgeranylcysteine are typically released [PMID 17425716, 19969520]. The pathway depicted here shows a way that these isoprenylcysteine compounds can be recycled for further use in the cell while preventing the accumulation of potentially dangerous substances. For instance, free S-(2E,6E)-farnesyl-L-cysteine can cause problems for cells by acting as a competitive inhibitor of regulatory isoprenylcysteine methyltransferases (ICMTs) that modify prenylated proteins [PMID 19969520]. And, 2-trans,-6-trans-farnesol can be toxic at high levels [PMID 10938345]. Meanwhile, (2E,6E)-farnesyl diphosphate is an important compound used for protein prenylation, sterol biosynthesis, and sesquiterpene biosynthesis [PMID 10557276]. Although this pathway has been hypothesized to occur in Arabidopsis thaliana col and other important enzymatic activities associated with the pathway have been detected in Nicotiana tabacum and Ipomoea batatas, there is no direct evidence for all of the enzymes present in the pathway in any one species. It is also unclear what other species this pathway is likely to exist in. Given the widespread occurence of prenylated proteins and biosynthetic pathways that utilize (2E,6E)-farnesyl diphosphate in the plant kingdom, numerous plant species may use this pathway. However, there are alternative mechanisms for metabolizing S-(2E,6E)-farnesyl-L-cysteine and farnesylcysteine methyl esters that depend on the activity of flavin-dependent monooxygenases or cysteine Β-lyases shown to exist in pigs and rats [PMID 8199308, 2318851] which may also exist in some plants. Yeast also certainly generate farnesylated proteins [PMID 1917931], but the fate of S-(2E,6E)-farnesyl-L-cysteine and farnesylcysteine methyl esters in fungi is unknown. Currently, there is no evidence for the existence of this pathway in prokaryotes. Interestingly, blocks in early steps in this pathway can affect biological processes that depend on protein prenylation. For instance, abscisic acid (ABA)-mediated signaling in Arabidopsis thaliana col involves the targeted methylation of the farnesylcysteine residue on prenylated proteins via isoprenylcysteine methyltransferases (ICMTs). Normal ABA signaling is disrupted when mutants with lowered farnesylcysteine lyase activity have elevated levels of free S-(2E,6E)-farnesyl-L-cysteine that acts as a competitive inhibitor of ICMTs [PMID 17425716, 19969520].
